# Nucleotide excision repair - Budorcas taxicolor (takin)
KEGG pathway btax03420
Organism: Budorcas taxicolor (takin) (Eukaryotes > Animals > Mammals > Artiodactyla)
The steps and any description are KEGG's general ones. This genome's genes are matched to them by orthology.
Class: Genetic Information Processing > Replication and repair

Nucleotide excision repair (NER) is a mechanism to recognize and repair bulky DNA damage caused by compounds, environmental carcinogens, and exposure to UV-light. In humans hereditary defects in the NER pathway are linked to at least three diseases: xeroderma pigmentosum (XP), Cockayne syndrome (CS), and trichothiodystrophy (TTD). The repair of damaged DNA involves at least 30 polypeptides within two different sub-pathways of NER known as transcription-coupled repair (TCR-NER) and global genome repair (GGR-NER). TCR refers to the expedited repair of lesions located in the actively transcribed strand of genes by RNA polymerase II (RNAP II). In GGR-NER the first step of damage recognition involves XPC-hHR23B complex together with XPE complex (in prokaryotes, uvrAB complex). The following steps of GGR-NER and TCR-NER are similar.

## Genes
  CDK7 (128066118): cyclin-dependent kinase 7 [K02202; EC 2.7.11.22, 2.7.11.23]
  POLE (128062377): DNA polymerase epsilon catalytic subunit A [K02324; EC 2.7.7.7]
  POLE2 (128054263): DNA polymerase epsilon subunit 2 [K02325; EC 2.7.7.7]
  POLE3 (128052362): DNA polymerase epsilon subunit 3 [K02326; EC 2.7.7.7]
  POLD1 (128063355): LOW QUALITY PROTEIN: DNA polymerase delta catalytic subunit [K02327; EC 2.7.7.7]
  POLD2 (128047084): DNA polymerase delta subunit 2 [K02328]
  POLR2A (128064600): DNA-directed RNA polymerase II subunit RPB1 [K03006; EC 2.7.7.6]
  POLR2J (128063152): DNA-directed RNA polymerase II subunit RPB11 [K03008]
  POLR2B (128049392): DNA-directed RNA polymerase II subunit RPB2 isoform X1 [K03010; EC 2.7.7.6]
  POLR2C (128063889): DNA-directed RNA polymerase II subunit RPB3 [K03011]
  POLR2D (128067434): DNA-directed RNA polymerase II subunit RPB4 [K03012]
  POLR2E (128050676): DNA-directed RNA polymerases I, II, and III subunit RPABC1 [K03013]
  POLR2F (128047808): DNA-directed RNA polymerases I, II, and III subunit RPABC2 isoform X1 [K03014]
  POLR2G (128068882): DNA-directed RNA polymerase II subunit RPB7 [K03015]
  POLR2H (128060267): DNA-directed RNA polymerases I, II, and III subunit RPABC3 [K03016]
  POLR2I (128063608): DNA-directed RNA polymerase II subunit RPB9 [K03017]
  128071324: DNA-directed RNA polymerase II subunit RPB9 [K03017]
  GTF2H1 (128068825): transcription initiation factor TFIIH subunit 1 [K03141]
  128065997: transcription initiation factor TFIIH subunit 2 [K03142]
  GTF2H3 (128062400): transcription initiation factor TFIIH subunit 3 [K03143]
  GTF2H4 (128055302): transcription initiation factor TFIIH subunit 4 [K03144]
  POLD3 (128060165): DNA polymerase delta subunit 3 [K03504]
  POLD4 (128068999): DNA polymerase delta subunit 4 [K03505]
  POLE4 (128056511): DNA polymerase epsilon subunit 4 [K03506; EC 2.7.7.7]
  RBX1 (128047495): E3 ubiquitin-protein ligase RBX1 isoform X1 [K03868; EC 2.3.2.32]
  128067535: E3 ubiquitin-protein ligase RBX1 [K03868; EC 2.3.2.32]
  PCNA (128058522): proliferating cell nuclear antigen [K04802]
  CCNH (128051786): cyclin-H isoform X1 [K06634]
  RPA1 (128064667): replication factor A1 [K07466]
  DDB2 (128059803): DNA damage-binding protein 2 isoform X1 [K10140]
  ERCC8 (128065930): DNA excision repair protein ERCC-8 [K10570]
  CUL4A (128057766): cullin-4A isoform X1 [K10609]
  CUL4B (128069855): cullin-4B [K10609]
  DDB1 (128069247): DNA damage-binding protein 1 [K10610]
  RPA2 (128068426): replication factor A2 [K10739]
  RPA3 (128046740): replication factor A3 [K10740]
  128065218: replication factor A3 [K10740]
  RPA4 (128069815): replication factor A4 [K10741]
  LIG1 (128063057): DNA ligase 1 [K10747; EC 6.5.1.1, 6.5.1.6, 6.5.1.7]
  RFC1 (128049674): replication factor C subunit 1 [K10754]
  RFC4 (128066824): replication factor C subunit 4 [K10755]
  RFC2 (128071506): replication factor C subunit 2 [K10755]
  RFC3 (128057725): replication factor C subunit 3 [K10756]
  RFC5 (128062651): replication factor C subunit 5 [K10756]
  XPC (128067010): xeroderma pigmentosum group C-complementing protein [K10838]
  RAD23A (128050933): UV excision repair protein RAD23 homolog A isoform X1 [K10839]
  RAD23B (128052137): UV excision repair protein RAD23 homolog B [K10839]
  CETN2 (128069980): centrin-2 [K10840]
  ERCC6 (128047892): DNA excision repair protein ERCC-6 [K10841]
  MNAT1 (128054142): CDK-activating kinase assembly factor MAT1 [K10842]
  ERCC3 (128064061): general transcription and DNA repair factor IIH helicase subunit XPB isoform X1 [K10843; EC 5.6.2.4]
  ERCC2 (128063814): general transcription and DNA repair factor IIH helicase subunit XPD [K10844; EC 5.6.2.3]
  ERCC5 (128057616): DNA excision repair protein ERCC-5 [K10846]
  XPA (128052275): DNA-repair protein complementing XP-A cells [K10847]
  ERCC4 (128043562): DNA excision repair protein ERCC-4 [K10848; EC 3.1.-.-]
  ERCC1 (128063082): DNA excision repair protein ERCC-1 [K10849]
  UVSSA (128049663): UV-stimulated scaffold protein A [K23720]
